Pathway: Pyruvate metabolism - Anaerococcus obesiensis
KEGG pathway aob00620
Organism: Anaerococcus obesiensis (Prokaryotes > Bacteria > other Bacillota > Anaerococcus)
Derived from the reference map by orthology, which does not show that the pathway is active here.
Class: Metabolism > Carbohydrate metabolism

Phosphate acetyltransferase-acetate kinase pathway, acetyl-CoA => acetate (module M00579, complete in this genome)
Step 1: Acetyl-CoA <=> Acetyl phosphate. Acetyl-CoA + Orthophosphate <=> CoA + Acetyl phosphate (R00230, EC 2.3.1.8). Catalysed by phosphate acetyltransferase: pta (I6H46_02815); putative phosphotransacetylase: I6H46_01815.
Step 2: Acetyl phosphate <=> Acetate. ATP + Acetate <=> ADP + Acetyl phosphate (R00315, EC 2.7.2.1). Catalysed by acetate kinase: I6H46_06900.

Further reactions
- Pyruvate <=> Acetyl-CoA. 2 Reduced ferredoxin + Acetyl-CoA + CO2 + 2 H+ <=> 2 Oxidized ferredoxin + Pyruvate + CoA (R01196, EC 1.2.7.1). Catalysed by pyruvate-ferredoxin/flavodoxin oxidoreductase: nifJ (I6H46_04115), nifJ (I6H46_08690).
- Pyruvate <=> Acetyl-CoA. Pyruvate + CoA + Oxidized flavodoxin <=> Acetyl-CoA + CO2 + Reduced flavodoxin (R10866, EC 1.2.8.1). Catalysed by pyruvate-ferredoxin/flavodoxin oxidoreductase: nifJ.
- Pyruvate <=> Phosphoenolpyruvate. ATP + Pyruvate + Orthophosphate <=> AMP + Phosphoenolpyruvate + Diphosphate (R00206, EC 2.7.9.1). Catalysed by pyruvate, orthophosphate dikinase: I6H46_00070.
- Phosphoenolpyruvate => Pyruvate. ATP + Pyruvate <=> ADP + Phosphoenolpyruvate (R00200, EC 2.7.1.40). Catalysed by pyruvate kinase: pyk (I6H46_07010).
- Acetyl phosphate => Acetate. Acetyl phosphate + H2O <=> Acetate + Orthophosphate (R00317, EC 3.6.1.7). Catalysed by acylphosphatase: I6H46_08910.
- Acetyl-CoA => Acetoacetyl-CoA. 2 Acetyl-CoA <=> CoA + Acetoacetyl-CoA (R00238, EC 2.3.1.9). Catalysed by acetyl-CoA C-acetyltransferase: I6H46_08720.
- (S)-Malate <=> Pyruvate. (S)-Malate + NAD+ <=> Pyruvate + CO2 + NADH + H+ (R00214, EC 1.1.1.38). Catalysed by malate dehydrogenase (oxaloacetate-decarboxylating): I6H46_00635.
- (R)-Lactate => Pyruvate. (R)-Lactate + 2 NAD+ + 2 Reduced ferredoxin <=> Pyruvate + 2 NADH + 2 Oxidized ferredoxin (R13049, EC 1.1.1.436). Catalysed by lactate dehydrogenase (NAD+,ferredoxin) subunit LctD: I6H46_05105.
- Phosphoenolpyruvate => Pyruvate. Nucleoside triphosphate + Pyruvate <=> NDP + Phosphoenolpyruvate (R02320, EC 2.7.1.40). Catalysed by pyruvate kinase: pyk.
- (S)-Malate <=> Fumarate. (S)-Malate <=> Fumarate + H2O (R01082, EC 4.2.1.2). Catalysed by fumarate hydratase, class II: I6H46_00640.
- (S)-Lactate <=> Pyruvate. (S)-Lactate + NAD+ <=> Pyruvate + NADH + H+ (R00703, EC 1.1.1.27). Catalysed by L-lactate dehydrogenase: I6H46_08950, I6H46_09085.
- (S)-Lactate => Pyruvate. (S)-Lactate + 2 NAD+ + 2 Reduced ferredoxin <=> Pyruvate + 2 NADH + 2 Oxidized ferredoxin (R13050, EC 1.1.1.436). Catalysed by lactate dehydrogenase (NAD+,ferredoxin) subunit LctD: I6H46_05105.
- Acetaldehyde <=> Acetyl-CoA. Acetaldehyde + CoA + NAD+ <=> Acetyl-CoA + NADH + H+ (R00228, EC 1.2.1.10). Catalysed by acetaldehyde dehydrogenase (acetylating): I6H46_01805.
- Acetaldehyde <=> Acetate. Acetaldehyde + NAD+ + H2O <=> Acetate + NADH + H+ (R00710, EC 1.2.1.3). Catalysed by aldehyde dehydrogenase (NAD+): I6H46_08895.
- (R)-S-Lactoylglutathione => (R)-Lactate. (R)-S-Lactoylglutathione + H2O <=> Glutathione + (R)-Lactate (R01736, EC 3.1.2.6). Catalysed by hydroxyacylglutathione hydrolase: I6H46_07605, gloB (I6H46_08975).
- (R)-S-Lactoylglutathione <=> Methylglyoxal. (R)-S-Lactoylglutathione <=> Glutathione + Methylglyoxal (R02530, EC 4.4.1.5). Catalysed by lactoylglutathione lyase: I6H46_05215.

Modules complete in this genome
- Phosphate acetyltransferase-acetate kinase pathway, acetyl-CoA => acetate (M00579)
- Pyruvate oxidation, pyruvate => acetyl-CoA (M00307)
